Organism: Gimesia panareensis. Proteins placed by automatic annotation (unreviewed entries).

Member: cytochrome-c oxidase (EC 7.1.1.9). Genes: ctaD_1 (Enr10x_15240, A0A517Q3N8)
  4 Fe(II)-[cytochrome c] + O2 + 8 H(+)(in) = 4 Fe(III)-[cytochrome c] + 2 H2O + 4 H(+)(out) [RHEA:11436]

Pathway: oxidative phosphorylation (energy metabolism) in Gimesia panareensis.
